# Tryptophan metabolism - Neisseria animalis
KEGG pathway naq00380
Organism: Neisseria animalis (Prokaryotes > Bacteria > Betaproteobacteria > Neisseria)
The steps and any description are KEGG's general ones. This genome's genes are matched to them by orthology.
Class: Metabolism > Amino acid metabolism

## Reactions
  3-Hydroxyanthranilate => Cinnavalininate. 2 3-Hydroxyanthranilate + 4 Oxygen <=> Cinnavalininate + 2 Superoxide + 2 Hydrogen peroxide + 2 H+ (R02670, EC 1.11.1.6). Catalysed by catalase: D0T90_02905.
  Indole-3-acetaldehyde => Indole-3-acetate. Indole-3-acetaldehyde + NAD+ + H2O <=> Indole-3-acetate + NADH + H+ (R02678, EC 1.2.1.3). Catalysed by aldehyde dehydrogenase (NAD+): D0T90_07360.
  2-Oxoadipate => Glutaryl-CoA. 2-Oxoadipate + CoA + NAD+ <=> Glutaryl-CoA + CO2 + NADH + H+ (R01933, EC 1.2.1.-). Catalysed by dihydrolipoyl dehydrogenase: lpdA (D0T90_02215), D0T90_08540, lpdA (D0T90_09980); 2-oxoglutarate dehydrogenase E2 component (dihydrolipoamide succinyltransferase): D0T90_02220.
  5-Hydroxyindoleacetaldehyde => 5-Hydroxyindoleacetate. 5-Hydroxyindoleacetaldehyde + NAD+ + H2O <=> 5-Hydroxyindoleacetate + H+ + NADH (R04903, EC 1.2.1.3). Catalysed by aldehyde dehydrogenase (NAD+): D0T90_07360.
